L-glutamate biosynthesis via GLT pathway in Colletotrichum tanaceti

Class: Amino-acid biosynthesis. Proteins placed by automatic annotation (unreviewed entries).

Sub-pathway: L-glutamate from 2-oxoglutarate and L-glutamine (NAD(+) route)
Step 1 of 1: glutamate synthase (NADH) (EC 1.4.1.14). Genes: glt1 (CTA1_6730, A0A4V6DHS6)
  2 L-glutamate + NAD(+) = L-glutamine + 2-oxoglutarate + NADH + H(+) [RHEA:13753]
